Formaldehyde degradation in Devosia limi DSM 17137

Class: One-carbon metabolism. Proteins placed by automatic annotation (unreviewed entries).

Sub-pathway: formate from formaldehyde (glutathione route)
Step 1 of 3: S-(hydroxymethyl)glutathione synthase (EC 4.4.1.22). Genes: gfa (VW29_06240, A0A0F5LTU7)
  S-(hydroxymethyl)glutathione = glutathione + formaldehyde [RHEA:22488]
